Lysine biosynthesis - Campylobacter lanienae
KEGG pathway clx00300
Organism: Campylobacter lanienae (Prokaryotes > Bacteria > Campylobacterota > Campylobacter)
Derived from the reference map by orthology, which does not show that the pathway is active here.
Class: Metabolism > Amino acid metabolism

Lysine biosynthesis, succinyl-DAP pathway, aspartate => lysine (module M00016, complete in this genome):
(1) L-Aspartate => 4-Phospho-L-aspartate. ATP + L-Aspartate <=> ADP + 4-Phospho-L-aspartate (R00480, EC 2.7.2.4). Catalysed by aspartate kinase: lysC (CLAN_0877).
(2) 4-Phospho-L-aspartate => L-Aspartate 4-semialdehyde. L-Aspartate 4-semialdehyde + Orthophosphate + NADP+ <=> 4-Phospho-L-aspartate + NADPH + H+ (R02291, EC 1.2.1.11). Catalysed by aspartate-semialdehyde dehydrogenase: asd (CLAN_0363).
(3) L-Aspartate 4-semialdehyde => (2S,4S)-4-Hydroxy-2,3,4,5-tetrahydrodipicolinate. L-Aspartate 4-semialdehyde + Pyruvate <=> (2S,4S)-4-Hydroxy-2,3,4,5-tetrahydrodipicolinate + H2O (R10147, EC 4.3.3.7). Catalysed by 4-hydroxy-tetrahydrodipicolinate synthase: dapA (CLAN_0895).
(4) (2S,4S)-4-Hydroxy-2,3,4,5-tetrahydrodipicolinate => 2,3,4,5-Tetrahydrodipicolinate. 2,3,4,5-Tetrahydrodipicolinate + NAD+ + H2O <=> (2S,4S)-4-Hydroxy-2,3,4,5-tetrahydrodipicolinate + NADH + H+ (R04198, EC 1.17.1.8). Catalysed by 4-hydroxy-tetrahydrodipicolinate reductase: dapB (CLAN_1342). Alternatively: 2,3,4,5-Tetrahydrodipicolinate + NADP+ + H2O <=> (2S,4S)-4-Hydroxy-2,3,4,5-tetrahydrodipicolinate + NADPH + H+ (R04199, EC 1.17.1.8). Catalysed by 4-hydroxy-tetrahydrodipicolinate reductase: dapB.
(5) 2,3,4,5-Tetrahydrodipicolinate => N-Succinyl-2-L-amino-6-oxoheptanedioate. Succinyl-CoA + 2,3,4,5-Tetrahydrodipicolinate + H2O <=> CoA + N-Succinyl-2-L-amino-6-oxoheptanedioate (R04365, EC 2.3.1.117). Catalysed by 2,3,4,5-tetrahydropyridine-2,6-dicarboxylate N-succinyltransferase: dapD (CLAN_1337).
(6) N-Succinyl-2-L-amino-6-oxoheptanedioate <=> N-Succinyl-LL-2,6-diaminoheptanedioate. N-Succinyl-LL-2,6-diaminoheptanedioate + 2-Oxoglutarate <=> N-Succinyl-2-L-amino-6-oxoheptanedioate + L-Glutamate (R04475, EC 2.6.1.17). Catalysed by acetylornithine/N-succinyldiaminopimelate aminotransferase: argD (CLAN_0843).
(7) N-Succinyl-LL-2,6-diaminoheptanedioate => LL-2,6-Diaminoheptanedioate. N-Succinyl-LL-2,6-diaminoheptanedioate + H2O <=> Succinate + LL-2,6-Diaminoheptanedioate (R02734, EC 3.5.1.18). Catalysed by succinyl-diaminopimelate desuccinylase: dapE (CLAN_0955).
(8) LL-2,6-Diaminoheptanedioate <=> meso-2,6-Diaminoheptanedioate (R02735, EC 5.1.1.7). Catalysed by diaminopimelate epimerase: dapF (CLAN_1495).
(9) meso-2,6-Diaminoheptanedioate => L-Lysine. meso-2,6-Diaminoheptanedioate <=> L-Lysine + CO2 (R00451, EC 4.1.1.20). Catalysed by diaminopimelate decarboxylase: lysA (CLAN_0349).

Further reactions:
meso-2,6-Diaminoheptanedioate => UDP-N-acetylmuramoyl-L-alanyl-gamma-D-glutamyl-meso-2,6-diaminopimelate. ATP + UDP-N-acetylmuramoyl-L-alanyl-D-glutamate + meso-2,6-Diaminoheptanedioate <=> ADP + Orthophosphate + UDP-N-acetylmuramoyl-L-alanyl-gamma-D-glutamyl-meso-2,6-diaminopimelate (R02788, EC 6.3.2.13). Catalysed by UDP-N-acetylmuramoyl-L-alanyl-D-glutamate--2,6-diaminopimelate ligase: murE (CLAN_1544).
UDP-N-acetylmuramoyl-L-alanyl-gamma-D-glutamyl-meso-2,6-diaminopimelate => UDP-N-acetylmuramoyl-L-alanyl-D-glutamyl-6-carboxy-L-lysyl-D-alanyl-D-alanine. ATP + UDP-N-acetylmuramoyl-L-alanyl-gamma-D-glutamyl-meso-2,6-diaminopimelate + D-Alanyl-D-alanine <=> ADP + Orthophosphate + UDP-N-acetylmuramoyl-L-alanyl-D-glutamyl-6-carboxy-L-lysyl-D-alanyl-D-alanine (R04617, EC 6.3.2.10). Catalysed by UDP-N-acetylmuramoyl-tripeptide--D-alanyl-D-alanine ligase: murF (CLAN_0666).
L-Homoserine <=> L-Aspartate 4-semialdehyde. L-Homoserine + NAD+ <=> L-Aspartate 4-semialdehyde + NADH + H+ (R01773, EC 1.1.1.3). Catalysed by homoserine dehydrogenase: hom (CLAN_0262).
L-Homoserine <=> L-Aspartate 4-semialdehyde. L-Homoserine + NADP+ <=> L-Aspartate 4-semialdehyde + NADPH + H+ (R01775, EC 1.1.1.3). Catalysed by homoserine dehydrogenase: hom.

Modules complete in this genome:
Lysine biosynthesis, succinyl-DAP pathway, aspartate => lysine (M00016)
